Lipopolysaccharide biosynthesis in Leeuwenhoekiella nanhaiensis

Class: Bacterial outer membrane biogenesis. Proteins placed by automatic annotation (unreviewed entries).

Member: 3-deoxy-8-phosphooctulonate synthase (EC 2.5.1.55). Genes: CJ305_10855 (A0A2G1VQS0)
  D-arabinose 5-phosphate + phosphoenolpyruvate + H2O = 3-deoxy-alpha-D-manno-2-octulosonate-8-phosphate + phosphate [RHEA:14053]
